Organism: Thermothielavioides terrestris NRRL 8126. Proteins placed by automatic annotation (unreviewed entries).

Sub-pathway: D-ribose 5-phosphate from D-ribulose 5-phosphate (non-oxidative stage)
Step 1 of 1: ribose-5-phosphate isomerase (EC 5.3.1.6). Genes: THITE_2116134 (G2R075)
  aldehydo-D-ribose 5-phosphate = D-ribulose 5-phosphate [RHEA:14657]

Sub-pathway: D-glyceraldehyde 3-phosphate and beta-D-fructose 6-phosphate from D-ribose 5-phosphate and D-xylulose 5-phosphate (non-oxidative stage)
Step 2 of 3: transaldolase (EC 2.2.1.2). Genes: THITE_2111952 (G2R449), THITE_2051797 (G2R8D5)
  D-sedoheptulose 7-phosphate + D-glyceraldehyde 3-phosphate = D-erythrose 4-phosphate + beta-D-fructose 6-phosphate [RHEA:17053]

Sub-pathway: D-ribulose 5-phosphate from D-glucose 6-phosphate (oxidative stage)
Step 1 of 3: glucose-6-phosphate dehydrogenase (NADP(+)) (EC 1.1.1.49); glucose-6-phosphate dehydrogenase [NAD(P)(+)] (EC 1.1.1.363). Genes: THITE_2121584 (G2RF33)
  D-glucose 6-phosphate + NADP(+) = 6-phospho-D-glucono-1,5-lactone + NADPH + H(+) [RHEA:15841]
Step 2 of 3: 6-phosphogluconolactonase (EC 3.1.1.31). Genes: THITE_2119707 (G2RC56)
  6-phospho-D-glucono-1,5-lactone + H2O = 6-phospho-D-gluconate + H(+) [RHEA:12556]
Step 3 of 3: phosphogluconate dehydrogenase (NADP(+)-dependent, decarboxylating) (EC 1.1.1.44). Genes: THITE_2113507 (G2R2Y9), THITE_2146721 (G2RCJ7)
  6-phospho-D-gluconate + NADP(+) = D-ribulose 5-phosphate + CO2 + NADPH [RHEA:10116]

Sub-pathway: D-xylulose 5-phosphate from D-ribulose 5-phosphate (non-oxidative stage)
Step 1 of 1: ribulose-phosphate 3-epimerase (EC 5.1.3.1). Genes: THITE_2086916 (G2QZ03)
  D-ribulose 5-phosphate = D-xylulose 5-phosphate [RHEA:13677]

Pathway: pentose phosphate pathway (carbohydrate degradation) in Thermothielavioides terrestris NRRL 8126.
